One subsystem of Gut microbiome atlas model msp_1279, a genome-scale metabolic model of unclassified Ruminococcaceae (metagenomic species pangenome msp_1279): 18 reactions.
The model file names no subsystems; reactions are grouped by the subsystem or pathway that their identifiers have in BiGG, VMH, KEGG or MetaCyc, so a group may be only a fragment of its pathway.

1. L-Tyrosine:tRNA(Tyr) ligase (AMP-forming), EC 6.1.1.1
   ATP + H+ + L-Tyrosine + tRNA(Tyr) → PPi + AMP + L-Tyrosyl-tRNA(Tyr)  (cytosol)

2. L-Alanine:tRNA(Ala) ligase (AMP-forming), EC 6.1.1.7
   ATP + L-Alanine + H+ + tRNA(Ala) → PPi + AMP + L-Alanyl-tRNA  (cytosol)

3. L-Arginine:tRNA(Arg) ligase (AMP-forming), EC 6.1.1.19
   ATP + L-Arginine + H+ + tRNA(Arg) → PPi + AMP + L-Arginyl-tRNA  (cytosol)

4. L-Asparagine:tRNA(Asn) ligase (AMP-forming), EC 6.1.1.22
   ATP + H+ + L-Asparagine + tRNA(Asn) → PPi + AMP + Asn-tRNA(Asn)  (cytosol)

5. L-Cysteine:tRNA(Cys) ligase (AMP-forming), EC 6.1.1.16
   ATP + H+ + L-Cysteine + tRNA(Cys) → PPi + AMP + L-Cysteinyl-tRNA(Cys)  (cytosol)

6. L-Glutamine:tRNA(Gln) ligase (AMP-forming), EC 6.1.1.18
   ATP + L-Glutamine + H+ + tRNA(Gln) → PPi + AMP + Gln-tRNA(Gln)  (cytosol)

7. Glycine:tRNA(Gly) ligase (AMP-forming), EC 6.1.1.14
   ATP + Glycine + H+ + tRNA(Gly) → PPi + AMP + Glycyl-tRNA(Gly)  (cytosol)

8. L-Histidine:tRNA(His) ligase (AMP-forming), EC 6.1.1.21
   ATP + H+ + L-Histidine + tRNA(His) → PPi + AMP + L-Histidyl-tRNA(His)  (cytosol)

9. L-Isoleucine:tRNA(Ile) ligase (AMP-forming), EC 6.1.1.5
   ATP + H+ + L-Isoleucine + tRNA(Ile) → PPi + AMP + L-Isoleucyl-tRNA(Ile)  (cytosol)

10. L-Leucine:tRNA(Leu) ligase (AMP-forming), EC 6.1.1.4
   ATP + H+ + L-Leucine + tRNA(Leu) → PPi + AMP + L-Leucyl-tRNA  (cytosol)

11. L-Methionine:tRNAMet ligase (AMP-forming), EC 6.1.1.10
   ATP + L-Methionine + H+ + tRNA(Met) → PPi + AMP + L-Methionyl-tRNA  (cytosol)

12. L-Phenylalanine:tRNA(Ala) ligase (AMP-forming), EC 6.1.1.20
   ATP + L-Phenylalanine + H+ + tRNA(Phe) → PPi + AMP + L-Phenylalanyl-tRNA(Phe)  (cytosol)

13. L-Proline:tRNA(Pro) ligase (AMP-forming), EC 6.1.1.15
   ATP + H+ + L-Proline + tRNA(Pro) → PPi + AMP + L-Prolyl-tRNA(Pro)  (cytosol)

14. L-Serine:tRNA(Ser) ligase (AMP-forming), EC 6.1.1.11
   ATP + L-Serine + tRNA(Ser) → PPi + AMP + L-Seryl-tRNA(Ser)  (cytosol)

15. L-Threonine:tRNA(Thr) ligase (AMP-forming), EC 6.1.1.3
   ATP + L-Threonine + tRNA(Thr) → PPi + AMP + L-Threonyl-tRNA(Thr)  (cytosol)

16. L-Tryptophan -tRNA(Trp) ligase (AMP-forming), EC 6.1.1.2
   ATP + L-Tryptophan + H+ + tRNA(Trp) → PPi + AMP + L-Tryptophanyl-tRNA(Trp)  (cytosol)

17. L-Valine:tRNAVal ligase (AMP-forming), EC 6.1.1.9
   ATP + H+ + L-Valine + tRNA(Val) → PPi + AMP + L-Valyl-tRNA(Val)  (cytosol)

18. L-Aspartate:tRNA(Asp) ligase (AMP-forming), EC 6.1.1.12, 6.1.1.23
   ATP + L-Aspartate + H+ + tRNA(Asp) → PPi + AMP + L-Aspartyl-tRNA(Asp)  (cytosol)

Subsystem: Aminoacyl-tRNA biosynthesis